TRNA-queuosine biosynthesis in Tichowtungia aerotolerans

Class: tRNA modification. Proteins placed by automatic annotation (unreviewed entries).

Member: preQ1 synthase (EC 1.7.1.13). Genes: queF (GT409_10745, A0A6P1MCW9)
  7-aminomethyl-7-carbaguanine + 2 NADP(+) = 7-cyano-7-carbaguanine + 2 NADPH + 3 H(+) [RHEA:13409]
Member: tRNA-guanosine(34) preQ1 transglycosylase (EC 2.4.2.29). Genes: tgt (GT409_12590, A0A6P1MAV9)
  7-aminomethyl-7-carbaguanine + guanosine(34) in tRNA = 7-aminomethyl-7-carbaguanosine(34) in tRNA + guanine [RHEA:24104]
Member: S-adenosylmethionine:tRNA ribosyltransferase-isomerase (EC 2.4.99.17). Genes: queA (GT409_10770, A0A6P1MA03)
  7-aminomethyl-7-carbaguanosine(34) in tRNA + S-adenosyl-L-methionine = epoxyqueuosine(34) in tRNA + adenine + L-methionine + 2 H(+) [RHEA:32155]
Member: epoxyqueuosine reductase (EC 1.17.99.6). Genes: queH (GT409_12595, A0A6P1MCE7)
  epoxyqueuosine(34) in tRNA + AH2 = queuosine(34) in tRNA + A + H2O [RHEA:32159]
